# Bv6_145700_ctsh targets

Organism: Beta vulgaris
Source: PlantRegMap
Method: promoter scan with the factor's binding motif, no further support

Genes with the motif in their promoter (511):
Bv1_000940_rdqx, Bv1_002650_nkrz, Bv1_003430_dnft, Bv1_003710_pzdo, Bv1_004740_jpfc, Bv1_005070_wokp, Bv1_006490_okkc, Bv1_007330_zaay, Bv1_008691z38, Bv1_009700_mohx, Bv1_010171z53, Bv1_010230_ngrw, Bv1_010310_uwni, Bv1_010861z64, Bv1_011121z72, Bv1_011321z79, Bv1_011391z82, Bv1_011690_ywny, Bv1_011961z95, Bv1_012180_ukxf, Bv1_012871z130, Bv1_012991z139, Bv1_013371z163, Bv1_013470_xwqu, Bv1_013640_gmwi,
Bv1_013660_fgze, Bv1_013670_magq, Bv1_013671z174, Bv1_013801z178, Bv1_013941z191, Bv1_014231z201, Bv1_014341z208, Bv1_014351z211, Bv1_014410_xdhn, Bv1_014471z215, Bv1_017030_kxfa, Bv1_017230_wmjs, Bv1_017770_mnex, Bv1_017800_xgki, Bv1_018190_xqhm, Bv1_020610_mrxo, Bv1_020871z267, Bv1_021821z295, Bv1_022650_hzrx, Bv1_022810_gdac, Bv1_023280_kngz, Bv2_023850_dpwr, Bv2_024760_izsa, Bv2_025820_cpyn, Bv2_026370_rgfy,
Bv2_027070_auzj, Bv2_027890_cswg, Bv2_028000_kfpo, Bv2_029810_ytgo, Bv2_029880_xnjg, Bv2_030710_fxox, Bv2_031870_hreu, Bv2_032181z363, Bv2_032690_wugf, Bv2_033020_rhdp, Bv2_033220_qsoh, Bv2_033380_nnpz, Bv2_033440_hjkw, Bv2_033650_msay, Bv2_033770_keyq, Bv2_034480_wkro, Bv2_034980_esou, Bv2_036071z394, Bv2_036971z424, Bv2_036990_paqu, Bv2_037220_qwyk, Bv2_037491z444, Bv2_038001z464, Bv2_038301z485, Bv2_038301z486,
Bv2_038311z488, Bv2_038440_rumg, Bv2_038951z495, Bv2_039060_whdc, Bv2_039110_mrmn, Bv2_039241z509, Bv2_039391z519, Bv2_039651z528, Bv2_040881z564, Bv2_041750_wzsz, Bv2_041760_pokn, Bv2_043170_jjtq, Bv2_043190_eqpd, Bv2_043610_fsxe, Bv2_043740_gegs, Bv2_043760_nhgm, Bv2_043820_wjrq, Bv2_044620_easn, Bv2_044790_ttmh, Bv2_044930_mcyf, Bv2_045930_wxwy, Bv2_046251z624, Bv2_046290_grax, Bv2_046311z627, Bv2_046320_tmaz,
Bv2_046971z649, Bv2_047440_smfy, Bv2_047721z673, Bv2_047721z674, Bv3_048260_rmfk, Bv3_049860_psyj, Bv3_051680_spsu, Bv3_051781z683, Bv3_051790_khua, Bv3_051810_ukzq, Bv3_052500_gqnh, Bv3_052510_xzdh, Bv3_052810_dqmi, Bv3_054690_naps, Bv3_054710_wwpc, Bv3_055910_cxxo, Bv3_056820_xxmq, Bv3_058081z744, Bv3_058670_qxqk, Bv3_059030_cywe, Bv3_060550_yrnn, Bv3_061750_mtgu, Bv3_062670_axdx, Bv3_063830_snpg, Bv3_064910_jhrt,
Bv3_066790_qxgt, Bv3_067070_ucki, Bv3_067081z828, Bv3_068270_hter, Bv3_069040_ryth, Bv3_069120_ufip, Bv3_069131z876, Bv3_069280_ewcm, Bv3_069530_jufw, Bv3_069861z896, Bv3_069871z898, Bv3_070041z910, Bv3_070360_nqwu, Bv3_070791z936, Bv3_070810_ppzx, Bv3_070811z938, Bv4_070950_jkpx, Bv4_071100_wjwr, Bv4_071600_dqtd, Bv4_071790_jfup, Bv4_073670_ahid, Bv4_076220_ewfn, Bv4_076380_zudd, Bv4_076790_dwrg, Bv4_076840_rkgk,
Bv4_076850_zwxq, Bv4_077950_drsg, Bv4_078070_wgwd, Bv4_078870_hrqu, Bv4_079000_uzuo, Bv4_079660_uwpd, Bv4_080390_ifhu, Bv4_082340_eeuz, Bv4_082380_sgsy, Bv4_082410_mmyg, Bv4_082470_wnhm, Bv4_082900_annc, Bv4_084371z1024, Bv4_084620_atms, Bv4_084630_mioq, Bv4_085131z1049, Bv4_085180_xism, Bv4_086380_owor, Bv4_089090_dxgc, Bv4_089130_owrs, Bv4_089780_ijxy, Bv4_090370_zira, Bv4_091070_wruf, Bv4_092020_zhpj, Bv4_092861z1167,
Bv4_092980_ewyj, Bv4_093660_ywms, Bv4_094891z1227, Bv4_094910_xfgq, Bv4_095331z1241, Bv4_095331z1242, Bv4_095700_sysi, Bv4_095710_ycnr, Bv4_095900_twpc, Bv4_095970_gqwc, Bv4_096201z1268, Bv4_096330_kiur, Bv4_096341z1274, Bv4_096850_htfc, Bv4_097230_naax, Bv4_097331z1297, Bv4_097460_jxtz, Bv4_097471z1303, Bv5_097820_pnrz, Bv5_098370_hgqo, Bv5_100360_mmmt, Bv5_101550_uuoy, Bv5_101870_fhin, Bv5_102450_txjr, Bv5_103041z1339,
Bv5_104050_pcui, Bv5_105961z1366, Bv5_106060_emgz, Bv5_106790_cnhz, Bv5_106870_saaw, Bv5_107011z1383, Bv5_107011z1384, Bv5_107191z1388, Bv5_107320_dmhi, Bv5_107491z1397, Bv5_107621z1398, Bv5_108100_tpqz, Bv5_109231z1437, Bv5_109330_prus, Bv5_111111z1512, Bv5_111231z1516, Bv5_111651z1540, Bv5_111731z1543, Bv5_112011z1553, Bv5_113610_cktf, Bv5_113880_ernm, Bv5_114280_idwm, Bv5_114470_sodm, Bv5_115660_kjxz, Bv5_116700_wzoh,
Bv5_117410_rmcf, Bv5_117560_spai, Bv5_118520_hgjc, Bv5_120041z1662, Bv5_120420_hpac, Bv5_120630_zrwq, Bv5_120650_ntqp, Bv5_123990_zras, Bv5_124770_udnj, Bv5_125120_schn, Bv5_125790_mowg, Bv5_126071z1753, Bv5_126071z1754, Bv5_126180_kkia, Bv5_126401z1772, Bv5_126500_iwxz, Bv6_127850_pmaw, Bv6_128860_xkkm, Bv6_129340_cuyh, Bv6_130340_yzrj, Bv6_130370_nohx, Bv6_130380_nmtt, Bv6_130730_hurd, Bv6_131360_jmcp, Bv6_132040_dgmq,
Bv6_135640_axyg, Bv6_136000_wzsr, Bv6_136790_ukwe, Bv6_140730_ndgx, Bv6_140921z1911, Bv6_141131z1915, Bv6_141381z1925, Bv6_141440_kksy, Bv6_142131z1955, Bv6_142171z1956, Bv6_142720_ganf, Bv6_144070_depg, Bv6_144170_xdfo, Bv6_144380_rqok, Bv6_144530_hpwi, Bv6_144660_jrhk, Bv6_144851z2074, Bv6_145140_chao, Bv6_145141z2087, Bv6_145380_gosp, Bv6_145500_gsts, Bv6_145901z2120, Bv6_145990_xnrx, Bv6_146310_xrje, Bv6_146520_achh,
Bv6_147290_zrjg, Bv6_147890_ekwu, Bv6_147910_drkj, Bv6_148051z2169, Bv6_148171z2172, Bv6_148770_zssz, Bv6_149130_ckyx, Bv6_149150_dnus, Bv6_149501z2180, Bv6_150080_aczq, Bv6_150900_tppx, Bv6_151410_rtzw, Bv6_151690_pgae, Bv6_152160_peke, Bv6_152170_szfq, Bv6_153030_uwjw, Bv6_154880_psaj, Bv6_155120_xytx, Bv6_155551z2214, Bv6_155680_awsp, Bv6_156081z2238, Bv7_156770_rgsj, Bv7_157620_ozmt, Bv7_158620_gkmy, Bv7_159050_xkyr,
Bv7_159460_iioy, Bv7_159600_pdpk, Bv7_159630_quak, Bv7_162210_ifan, Bv7_162230_sqdq, Bv7_163031z2356, Bv7_163131z2357, Bv7_163871z2385, Bv7_163971z2393, Bv7_164011z2395, Bv7_164691z2432, Bv7_165270_uswn, Bv7_165660_efzf, Bv7_165661z2477, Bv7_165911z2489, Bv7_165960_dapr, Bv7_166390_ekrr, Bv7_167090_ttay, Bv7_167100_drft, Bv7_168480_ojty, Bv7_168900_htsw, Bv7_169340_mcdu, Bv7_169380_pwoh, Bv7_170180_fidn, Bv7_170920_rwnw,
Bv7_171800_gxyf, Bv7_172350_uupo, Bv7_173140_eexc, Bv7_174400_uzyh, Bv7_176300_ekqt, Bv7_176720_zsid, Bv7_176860_dyfr, Bv7_176990_iyqa, Bv7_177191z2618, Bv7_177720_rdku, Bv7_178241z2644, Bv7_178370_zkfo, Bv7_178740_ynzu, Bv7_178820_eohu, Bv7_178900_yxoo, Bv7_179140_qzfy, Bv7_179500_kggs, Bv7_180141z2683, Bv7_180180_wqjj, Bv7_180491z2689, Bv7_180491z2690, Bv8_181120_cfwh, Bv8_181741z2704, Bv8_182000_xkic, Bv8_182480_ogre,
Bv8_182710_pxhe, Bv8_183270_gofx, Bv8_183380_kwqr, Bv8_185390_yzry, Bv8_185750_fpgf, Bv8_186110_czez, Bv8_186510_trnw, Bv8_186520_kqec, Bv8_187251z2765, Bv8_187511z2779, Bv8_187581z2782, Bv8_187721z2798, Bv8_187991z2809, Bv8_188031z2816, Bv8_188041z2817, Bv8_188141z2824, Bv8_188421z2835, Bv8_188670_muyj, Bv8_188761z2849, Bv8_188811z2850, Bv8_188881z2851, Bv8_189110_qdyi, Bv8_189240_saje, Bv8_189301z2867, Bv8_189490_cgmn,
Bv8_189551z2878, Bv8_190331z2902, Bv8_190740_cgzn, Bv8_191051z2911, Bv8_191230_hkqk, Bv8_193200_rewg, Bv8_193390_daem, Bv8_195530_sxjq, Bv8_195660_pnxf, Bv8_196130_qeeq, Bv8_196190_ctqn, Bv8_196590_wfxk, Bv8_196930_ypqt, Bv8_198780_ouzp, Bv8_200070_fqcz, Bv8_200590_ntfp, Bv8_200701z2964, Bv8_200900_aouq, Bv8_201681z2995, Bv9_202330_hxzg, Bv9_203581z3021, Bv9_203890_ffyh, Bv9_204730_utgt, Bv9_204821z3032, Bv9_204910_qiis,
Bv9_204930_fqox, Bv9_205000_rxuk, Bv9_205040_gseg, Bv9_205280_dwep, Bv9_206710_cpyz, Bv9_206751z3074, Bv9_207131z3092, Bv9_207621z3121, Bv9_207621z3123, Bv9_208410_gzqk, Bv9_208900_gijo, Bv9_209370_sxug, Bv9_209580_nczq, Bv9_209890_xqtk, Bv9_210400_hgnk, Bv9_210521z3241, Bv9_210791z3245, Bv9_211371z3259, Bv9_211470_yymc, Bv9_214120_cfgz, Bv9_214801z3303, Bv9_216890_owfm, Bv9_216900_umzp, Bv9_218410_efie, Bv9_218830_sfri,
Bv9_219780_srym, Bv9_220990_ehth, Bv9_221760_jsxw, Bv9_222310_qpjr, Bv9_222840_mzkf, Bv9_223960_sscr, Bv9_224120_homf, Bv9_224901z3345, Bv9_225080_ssaz, Bv9_225411z3364, Bv9_225491z3365, Bv9_225721z3371, Bv_000050_fegq, Bv_000841z17, Bv_000851z18, Bv_000851z20, Bv_001911z57, Bv_002301z70, Bv_002420_qydz, Bv_002820_skro, Bv_003200_dyhr, Bv_004130_fkwc, Bv_004770_dodw, Bv_005970_srsh, Bv_007391z224,
Bv_007441z227, Bv_007441z228, Bv_007451z237, Bv_007470_mong, Bv_007520_szfd, Bv_008090_zzsu, Bv_008351z259, Bv_009531z293, Bv_009650_oyjz, Bv_010711z325, Bv_012140_spes, Bv_012400_afmc, Bv_012411z378, Bv_012421z380, Bv_012421z381, Bv_012631z389, Bv_013761z430, Bv_013771z431, Bv_013790_emsy, Bv_013910_adgu, Bv_014021z450, Bv_014511z476, Bv_015651z540, Bv_016331z584, Bv_016351z588,
Bv_016411z594, Bv_017281z745, Bv_017690_xxto, Bv_019561z1212, Bv_019601z1221, Bv_019801z1281, Bv_020301z1338, Bv_020651z1396, Bv_021850_ypqn, Bv_022011z1632, Bv_022171z1677, Bv_022641z1769, Bv_023801z2019, Bv_023831z2023, Bv_025220_uahk, Bv_025721z2371, Bv_025991z2441, Bv_026601z2582, Bv_029010_jema, Bv_029181z3174, Bv_029261z3200, Bv_029341z3222, Bv_029341z3223, Bv_029701z3337, Bv_030141z3424,
Bv_031091z3719, Bv_031561z3833, Bv_033191z4373, Bv_034230_czmu, Bv_034911z4933, Bv_035001z4964, Bv_039971z7143, Bv_040881z7635, Bv_040890_ccsj, Bv_042071z8376, Bv_042471z8700
